Organism: Chenopodium quinoa
Source: MapMan bin assignment (MapMan store resource 546)

Genes assigned to this bin (2):
- aur62040385-ra
- aur62040726-ra

MapMan bin: Cell division > cytokinesis > phragmoplast microtubule organization > protein kinase (RUK)
Identifier: 13.4.3.3
Parent bin: Cell division > cytokinesis > phragmoplast microtubule organization
